Regulon: Medtr8g468210 targets
Species: Medicago truncatula
Database: PlantRegMap
Method: promoter motif matches that lie in conserved elements or pass the FunTFBS conservation filter

Targets with a functional binding site (FunTFBS) (23):
Medtr1g061730, Medtr7g078997, Medtr4g022530, Medtr8g088860, Medtr4g097230, Medtr4g016490, Medtr5g035030, Medtr0009s0230, Medtr1g115930, Medtr4g022540, Medtr5g464540, Medtr5g069590, Medtr3g014680, Medtr6g034945, Medtr5g092870, Medtr7g052690, Medtr8g088580, Medtr6g072540, Medtr2g042970, Medtr5g030290, Medtr4g097860, Medtr6g003990, Medtr4g131640

Targets with a motif in a conserved element (37):
Medtr8g032690, Medtr6g082970, Medtr2g095920, Medtr3g062340, Medtr2g021330, Medtr3g067430, Medtr8g466560, Medtr4g131780, Medtr8g106640, Medtr7g481620, Medtr3g085550, Medtr3g435460, Medtr6g084910, Medtr4g080350, Medtr6g024415, Medtr7g053107, Medtr5g088660, Medtr1g088130, Medtr1g098260, Medtr7g117550, Medtr8g090325, Medtr4g099260, Medtr8g015250, Medtr4g009900, Medtr4g033400,
Medtr4g036845, Medtr4g118610, Medtr2g097620, Medtr6g066390, Medtr4g053630, Medtr6g023230, Medtr6g023235, Medtr0012s0170, Medtr1g114390, Medtr1g046490, Medtr4g101630, Medtr1g077140
